microRNA family: miR-140-5p (seed AGUGGUU)
Species: Mus musculus
Database: TargetScanHuman 8.0
Description: Members: mmu-miR-140-5p CAGUGGUUUUACCCUAUGGUAG; mmu-miR-876-3p UAGUGGUUUACAAAGUAAUUCA
Method: default predictions from seed matches in 3' UTRs; a lower score predicts stronger repression; sites lie in this species' sequence aligned to the human 3' UTR, and genes are matched by the human symbol

Cumulative weighted context++ score -0.4 or lower (41):
- AC026703.1
- Bag2 (BCL2-associated athanogene 2)
- Bcl2l1 (BCL2-like 1)
- Capn1 (calpain 1)
- Cdh11 (cadherin 11)
- Coro2a (coronin, actin binding protein 2A)
- Creb3l1 (cAMP responsive element binding protein 3-like 1)
- DKFZP434H0512
- Dnm3 (dynamin 3)
- Dpysl2 (dihydropyrimidinase-like 2)
- Egr2 (early growth response 2)
- Epb41l2 (erythrocyte membrane protein band 4.1 like 2)
- Fgf9 (fibroblast growth factor 9)
- FLJ00104
- Gucd1 (guanylyl cyclase domain containing 1)
- Ipo7 (importin 7)
- Katnbl1 (katanin p80 subunit B like 1)
- Klf9 (Kruppel-like transcription factor 9)
- Mfn1 (mitofusin 1)
- Mmd (monocyte to macrophage differentiation-associated)
- Msmp (microseminoprotein, prostate associated)
- Ncstn (nicastrin)
- Nog (noggin)
- Numbl (numb-like)
- Ostm1 (osteopetrosis associated transmembrane protein 1)
- Pdgfra (platelet derived growth factor receptor, alpha polypeptide)
- Rac1 (Rac family small GTPase 1)
- Rnf19a (ring finger protein 19A)
- Septin2 (septin 2)
- Slain1 (SLAIN motif family, member 1)
- Slc16a6 (solute carrier family 16 (monocarboxylic acid transporters), member 6)
- Smox (spermine oxidase)
- Snx12 (sorting nexin 12)
- Tmem260 (transmembrane protein 260)
- Tnfsf8 (tumor necrosis factor (ligand) superfamily, member 8)
- Tspan12 (tetraspanin 12)
- Tssk2 (testis-specific serine kinase 2)
- Vezf1 (vascular endothelial zinc finger 1)
- Wnt11 (WNT family member 11)
- Wnt9a (WNT family member 9A)
- Zfp800 (zinc finger protein 800)

Score from -0.4 to -0.2 (89):
- Aftph (aftiphilin)
- Arl15 (ADP-ribosylation factor-like 15)
- Mier3 (MIER family member 3)
- Eeig1 (estrogen-induced osteoclastogenesis regulator 1)
- Ptp4a3 (protein tyrosine phosphatase 4a3)
- Gm28042 (predicted gene, 28042)
- Tmem123 (transmembrane protein 123)
- Dtna (dystrobrevin alpha)
- Pitx2 (paired-like homeodomain transcription factor 2)
- Elavl2 (ELAV like RNA binding protein 2)
- Ttk (Ttk protein kinase)
- Gpr161 (G protein-coupled receptor 161)
- Glrx5 (glutaredoxin 5)
- Celf1 (CUGBP, Elav-like family member 1)
- Gpr107 (G protein-coupled receptor 107)
- Ror1 (receptor tyrosine kinase-like orphan receptor 1)
- Zbtb10 (zinc finger and BTB domain containing 10)
- Lsm14b (LSM family member 14B)
- B3GNT1
- Rad54l2 (RAD54 like 2 (S. cerevisiae))
- Lrp4 (low density lipoprotein receptor-related protein 4)
- Atosa (atos homolog A)
- Adamts5 (ADAM metallopeptidase with thrombospondin type 1 motif 5)
- Dpp10 (dipeptidylpeptidase 10)
- Lcor (ligand dependent nuclear receptor corepressor)
- Stradb (STE20-related kinase adaptor beta)
- Hdac7 (histone deacetylase 7)
- Pafah1b2 (platelet-activating factor acetylhydrolase, isoform 1b, subunit 2)
- Ccnyl1 (cyclin Y-like 1)
- Bmp2 (bone morphogenetic protein 2)
- Sys1 (SYS1 Golgi-localized integral membrane protein homolog (S. cerevisiae))
- Pax9 (paired box 9)
- Ppp1cc (protein phosphatase 1 catalytic subunit gamma)
- Jag1 (jagged 1)
- Fxr1 (FMR1 autosomal homolog 1)
- Adam10 (a disintegrin and metallopeptidase domain 10)
- Kat2b (K(lysine) acetyltransferase 2B)
- Entpd5 (ectonucleoside triphosphate diphosphohydrolase 5)
- Mical3 (microtubule associated monooxygenase, calponin and LIM domain containing 3)
- Rgmb (repulsive guidance molecule family member B)
- Lhx9 (LIM homeobox protein 9)
- Heg1 (heart development protein with EGF-like domains 1)
- Foxp2 (forkhead box P2)
- Ttyh2 (tweety family member 2)
- Gpr85 (G protein-coupled receptor 85)
- Ube2v1 (ubiquitin-conjugating enzyme E2 variant 1)
- Akirin2 (akirin 2)
- Tmem218 (transmembrane protein 218)
- Adam9 (ADAM metallopeptidase domain 9)
- Slc72a1 (solute carrier family 71 member 1)
- Slc30a7 (solute carrier family 30 (zinc transporter), member 7)
- Igfbp5 (insulin-like growth factor binding protein 5)
- Ywhag (tyrosine 3-monooxygenase/tryptophan 5-monooxygenase activation protein, gamma polypeptide)
- Yes1 (YES proto-oncogene 1, Src family tyrosine kinase)
- Hand2 (heart and neural crest derivatives expressed 2)
- Bcl2l2 (BCL2-like 2)
- Mipol1 (mirror-image polydactyly 1)
- Zbtb7a (zinc finger and BTB domain containing 7a)
- Hs2st1 (heparan sulfate 2-O-sulfotransferase 1)
- Nt5c1a (5'-nucleotidase, cytosolic IA)
- Galnt16 (polypeptide N-acetylgalactosaminyltransferase 16)
- Fbn1 (fibrillin 1)
- Eif4g2 (eukaryotic translation initiation factor 4, gamma 2)
- Kbtbd2 (kelch repeat and BTB (POZ) domain containing 2)
- Tsc22d2 (TSC22 domain family, member 2)
- SIAH1
- Osbpl6 (oxysterol binding protein-like 6)
- Zdhhc20 (zinc finger, DHHC domain containing 20)
- Mettl8 (methyltransferase 8, methylcytidine)
- Fen1 (flap structure specific endonuclease 1)
- Pakap (paralemmin A kinase anchor protein)
- Snx2 (sorting nexin 2)
- Vegfa (vascular endothelial growth factor A)
- Srcap (Snf2-related CREBBP activator protein)
- Rap1b (RAS related protein 1b)
- Erc2 (ELKS/RAB6-interacting/CAST family member 2)
- Dedd2 (death effector domain-containing DNA binding protein 2)
- Camk2n1 (calcium/calmodulin-dependent protein kinase II inhibitor 1)
- Slc2a1 (solute carrier family 2 (facilitated glucose transporter), member 1)
- Calu (calumenin)
- Tgfbr1 (transforming growth factor, beta receptor I)
- Ppargc1a (peroxisome proliferative activated receptor, gamma, coactivator 1 alpha)
- Klk10 (kallikrein related-peptidase 10)
- Lmnb1 (lamin B1)
- Celf2 (CUGBP, Elav-like family member 2)
- Prox2 (prospero homeobox 2)
- Rala (Ras like proto-oncogene A)
- Klf6 (Kruppel-like transcription factor 6)
- Nup58 (nucleoporin 58)

Score weaker than -0.2, or not scored (154):
Ankrd52, Pptc7, Cadm3, Abraxas2, Ralgps1, Flrt2, Pomgnt1, Magi2, Timm23, Zswim6, Amer2, Dok4, Ptbp3, Tmod2, Ttyh3, Nucks1, Polr3h, Med13, Mid2, Fads1, Mgat1, Sulf1, Rasa2, Slc67a2, Spry4,
Slc25a16, Zhx1, Erbin, Iffo2, Adcy6, Purb, Mpp2, Wnt1, Prr14l, Kcnd3, Trio, Npr3, Foxn2, Rc3h1, Il1rapl1, Sox4, Dag1, Spred1, Cacna1c, Strn, Rab5b, Ric1, Myh9, Snx27, Naa20,
Zfp281, Ccdc85c, Ppp1r9a, Birc6, Syvn1, Xkr7, Myo10, Pgm3, Mapk4, Gli3, Mfhas1, Pdik1l, Tent5a, Chrm3, Tmem120b, Slmap, Peds1, Zfp710, Shroom3, Ncoa1, Tjp1, Nlk, Dennd2b, Rps6ka3, Hdac4,
Zfp629, Aqp4, Tead1, Plod1, Iba57, Hspa13, Top2b, Amer1, Ctcf, Bach1, Shf, Pbrm1, Fbn2, Rbm39, Sbf1, Igf1r, Zfp652, Grk5, Rfx7, Bmp2k, Plekhg3, 4933427D14Rik, Ndst1, Fndc5, Igsf3,
Phf6, Fras1, Socs7, Slc38a2, Vcpip1, Hnrnph3, Vcl, Abca1, Cdk8, Baz2b, Cul3, Bmp8a, Thra, Abhd5, Matr3, TMEM189-UBE2V1, Cemip, Git1, Atg14, Pde7a, Nfat5, Tbc1d22b, Cttnbp2, Wnk4, Slc30a5,
Wbp1l, Klf8, Ankib1, Gigyf2, Tmem63c, Dcun1d3, Map3k12, Bcl9, Acsl6, Slc6a6, Serpinc1, Ube2i, Zfp827, Pin1, Extl1, Phactr2, Sel1l, CTSV, Acvr2b, Bmp8b, KIAA0247, S1pr1, Sorcs1, Slf2, Mecom,
C9orf40, Lrrc75a, Lysmd3, C4orf19
